Organism: Dermatophilus congolensis. Proteins placed by automatic annotation (unreviewed entries).

Sub-pathway: 1,4-dihydroxy-2-naphthoate from chorismate
Step 2 of 7: 2-succinyl-5-enolpyruvyl-6-hydroxy-3-cyclohexene-1-carboxylic-acid synthase (EC 2.2.1.9). Genes: menD (SAMEA4475696_02136, A0A239VRI0)
  isochorismate + 2-oxoglutarate + H(+) = 5-enolpyruvoyl-6-hydroxy-2-succinyl-cyclohex-3-ene-1-carboxylate + CO2 [RHEA:25593]
Step 4 of 7: o-succinylbenzoate synthase (EC 4.2.1.113). Genes: ykfB (SAMEA4475696_00700, A0A239VDE5)
  (1R,6R)-6-hydroxy-2-succinyl-cyclohexa-2,4-diene-1-carboxylate = 2-succinylbenzoate + H2O [RHEA:10196]
Step 6 of 7: 1,4-dihydroxy-2-naphthoyl-CoA synthase (EC 4.1.3.36). Genes: menB (SAMEA4475696_00696, A0A239VD28)
  2-succinylbenzoyl-CoA + H(+) = 1,4-dihydroxy-2-naphthoyl-CoA + H2O [RHEA:26562]

Pathway: 1,4-dihydroxy-2-naphthoate biosynthesis (quinol/quinone metabolism) in Dermatophilus congolensis.
